N-acetylneuraminate degradation in Parageobacillus caldoxylosilyticus NBRC 107762

Class: Amino-sugar metabolism. Proteins placed by automatic annotation (unreviewed entries).

Sub-pathway: D-fructose 6-phosphate from N-acetylneuraminate
Step 5 of 5: glucosamine-6-phosphate deaminase (EC 3.5.99.6). Genes: nagB (GCA01S_055_00470, A0A023DIB0)
  alpha-D-glucosamine 6-phosphate + H2O = beta-D-fructose 6-phosphate + NH4(+) [RHEA:12172]
